RNA processing > messenger ribonucleoparticle (mRNP) export > TREX/THO mRNP trafficking complex > THO subcomplex
Marchantia polymorpha, MapMan bin assignment (PLAZA 5.0)

Identifier: 16.10.1.1
Parent bin: RNA processing > messenger ribonucleoparticle (mRNP) export > TREX/THO mRNP trafficking complex
Child terms with annotated genes: RNA processing > messenger ribonucleoparticle (mRNP) export > TREX/THO mRNP trafficking complex > THO subcomplex > component THOC1/HPR1 (1); RNA processing > messenger ribonucleoparticle (mRNP) export > TREX/THO mRNP trafficking complex > THO subcomplex > component THOC2/Tho2 (1); RNA processing > messenger ribonucleoparticle (mRNP) export > TREX/THO mRNP trafficking complex > THO subcomplex > component THOC3/Tex1 (1); RNA processing > messenger ribonucleoparticle (mRNP) export > TREX/THO mRNP trafficking complex > THO subcomplex > component THOC5 (1); RNA processing > messenger ribonucleoparticle (mRNP) export > TREX/THO mRNP trafficking complex > THO subcomplex > component THOC6 (1); RNA processing > messenger ribonucleoparticle (mRNP) export > TREX/THO mRNP trafficking complex > THO subcomplex > component THOC7 (1)

RNA processing > messenger ribonucleoparticle (mRNP) export > TREX/THO mRNP trafficking complex > THO subcomplex > component THOC1/HPR1 (1):
Mapoly0007s0076

RNA processing > messenger ribonucleoparticle (mRNP) export > TREX/THO mRNP trafficking complex > THO subcomplex > component THOC2/Tho2 (1):
Mapoly0001s0369

RNA processing > messenger ribonucleoparticle (mRNP) export > TREX/THO mRNP trafficking complex > THO subcomplex > component THOC3/Tex1 (1):
- Mapoly0049s0058

RNA processing > messenger ribonucleoparticle (mRNP) export > TREX/THO mRNP trafficking complex > THO subcomplex > component THOC5 (1):
- Mapoly0012s0112

RNA processing > messenger ribonucleoparticle (mRNP) export > TREX/THO mRNP trafficking complex > THO subcomplex > component THOC6 (1):
- Mapoly0100s0025

RNA processing > messenger ribonucleoparticle (mRNP) export > TREX/THO mRNP trafficking complex > THO subcomplex > component THOC7 (1):
- Mapoly0076s0002
